Glycine and Serine Metabolism in Deinococcus gobiensis I 0
Subsystem of EMBL GEMs Deinococcus gobiensis I 0, a genome-scale metabolic model of Deinococcus gobiensis I 0. It holds 11 reactions and 13 genes.
The model file names no subsystems; reactions are grouped by the subsystem or pathway that their identifiers have in BiGG, VMH, KEGG or MetaCyc, so a group may be only a fragment of its pathway.

1. Alanine glyoxylate aminotransferase  irreversible, EC 2.6.1.44
   L-Alanine + Glyoxylate <-> Glycine + Pyruvate  (cytosol)
   Genes: WP_043802064.1

2. Glycine hydroxymethyltransferase, reversible, EC 2.1.2.1
   L-Serine + 5,6,7,8-Tetrahydrofolate <-> Glycine + H2O + 5,10-Methylenetetrahydrofolate  (cytosol)
   Genes: WP_014686100.1

3. Glycine C-acetyltransferase, EC 2.3.1.37
   Acetyl-CoA + Glycine <-> L-2-Amino-3-oxobutanoate + CoA  (cytosol)
   Genes: WP_014683471.1

4. D-serine dehydrogenase
   NADP+ + D-Serine <-> 2-Aminomalonate semialdehyde + H+ + NADPH  (cytosol)
   Genes: WP_014684728.1 or WP_014685715.1

5. L-serine dehydrogenase, EC 1.1.1.276
   NADP+ + L-Serine <-> 2-Aminomalonate semialdehyde + H+ + NADPH  (cytosol)
   Genes: WP_014684728.1 or WP_014685715.1 or WP_014685721.1

6. Glycerate kinase, EC 2.7.1.31
   ATP + (R)-Glycerate -> D-Glycerate 2-phosphate + ADP + H+  (cytosol)
   Genes: WP_043801447.1

7. Phosphoglycerate dehydrogenase, EC 1.1.1.95
   3-Phospho-D-glycerate + NAD+ -> 3-Phosphohydroxypyruvate + H+ + NADH  (cytosol)
   Genes: WP_014685553.1

8. Phosphoserine transaminase, EC 2.6.1.52
   3-Phosphohydroxypyruvate + L-Glutamate -> 2-Oxoglutarate + O-Phospho-L-serine  (cytosol)

9. Phosphoserine phosphatase (L-serine), EC 3.1.3.3
   H2O + O-Phospho-L-serine -> Phosphate + L-Serine  (cytosol)
   Genes: WP_014685192.1

10. L-serine deaminase, EC 4.3.1.19
   L-Serine -> Ammonium + Pyruvate  (cytosol)
   Genes: WP_050920802.1 or (WP_014685781.1 and WP_085961076.1)

11. L-threonine dehydrogenase, EC 1.1.1.103
   NAD+ + L-Threonine -> L-2-Amino-3-oxobutanoate + H+ + NADH  (cytosol)
   Genes: WP_014685492.1

Genes: WP_043802064.1, WP_014684728.1, WP_014685715.1, WP_014686100.1, WP_014683471.1, WP_043801447.1, WP_014685721.1, WP_014685553.1, WP_014685192.1, WP_050920802.1, WP_014685781.1, WP_085961076.1, WP_014685492.1